Carbon fixation in photosynthetic organisms - Corynebacterium belfantii
KEGG pathway cbel00710
Organism: Corynebacterium belfantii (Prokaryotes > Bacteria > Actinomycetota > Corynebacterium)
Derived from the reference map by orthology, which does not show that the pathway is active here.
Class: Metabolism > Energy metabolism

CAM (Crassulacean acid metabolism), dark (module M00168, complete in this genome)
(1) Phosphoenolpyruvate + CO2 => Oxaloacetate. Orthophosphate + Oxaloacetate <=> H2O + Phosphoenolpyruvate + CO2 (R00345, EC 4.1.1.31). Catalysed by phosphoenolpyruvate carboxylase: ppc (ABMV07_06250).
(2) Oxaloacetate => (S)-Malate. (S)-Malate + NAD+ <=> Oxaloacetate + NADH + H+ (R00342, EC 1.1.1.37). Catalysed by malate dehydrogenase: ABMV07_10275.

Reductive pentose phosphate cycle (Calvin cycle) (module M00165, partly present)
(1) CO2 + D-Ribulose 1,5-bisphosphate => 3-Phospho-D-glycerate. Reaction R00024. No gene is listed for this step.
(2) 3-Phospho-D-glycerate => 3-Phospho-D-glyceroyl phosphate. ATP + 3-Phospho-D-glycerate <=> ADP + 3-Phospho-D-glyceroyl phosphate (R01512, EC 2.7.2.3). Catalysed by phosphoglycerate kinase: ABMV07_07320.
(3) 3-Phospho-D-glyceroyl phosphate => D-Glyceraldehyde 3-phosphate. D-Glyceraldehyde 3-phosphate + Orthophosphate + NAD+ <=> 3-Phospho-D-glyceroyl phosphate + NADH + H+ (R01061, EC 1.2.1.12). Catalysed by glyceraldehyde 3-phosphate dehydrogenase (phosphorylating): ABMV07_04920, gap (ABMV07_07325).
(4) D-Glyceraldehyde 3-phosphate <=> Glycerone phosphate (R01015, EC 5.3.1.1). Catalysed by triosephosphate isomerase (TIM): tpiA (ABMV07_07315).
(5) D-Glyceraldehyde 3-phosphate + Glycerone phosphate => D-Fructose 1,6-bisphosphate. D-Fructose 1,6-bisphosphate <=> Glycerone phosphate + D-Glyceraldehyde 3-phosphate (R01068, EC 4.1.2.13). Catalysed by fructose-bisphosphate aldolase, class II: fbaA (ABMV07_11895).
(6) D-Fructose 1,6-bisphosphate => D-Fructose 6-phosphate. D-Fructose 1,6-bisphosphate + H2O <=> D-Fructose 6-phosphate + Orthophosphate (R00762, EC 3.1.3.11). Catalysed by fructose-1,6-bisphosphatase II: glpX (ABMV07_05165).
(7) D-Fructose 6-phosphate + D-Glyceraldehyde 3-phosphate <=> D-Erythrose 4-phosphate + D-Xylulose 5-phosphate (R01067, EC 2.2.1.1). Catalysed by transketolase: tkt (ABMV07_07285).
(8) D-Erythrose 4-phosphate + Glycerone phosphate => Sedoheptulose 1,7-bisphosphate. Sedoheptulose 1,7-bisphosphate <=> Glycerone phosphate + D-Erythrose 4-phosphate (R01829, EC 4.1.2.13). Catalysed by fructose-bisphosphate aldolase, class II: fbaA.
(9) From the product of step 7: D-Erythrose 4-phosphate + D-Fructose 6-phosphate => Sedoheptulose 7-phosphate + D-Glyceraldehyde 3-phosphate. Sedoheptulose 7-phosphate + D-Glyceraldehyde 3-phosphate <=> D-Erythrose 4-phosphate + D-Fructose 6-phosphate (R08575, EC 2.2.1.2). Catalysed by transaldolase: tal (ABMV07_07290).
(10) From the product of step 8: Sedoheptulose 1,7-bisphosphate => Sedoheptulose 7-phosphate. Reaction R01845. No gene is listed for this step.
(11) Sedoheptulose 7-phosphate + D-Glyceraldehyde 3-phosphate <=> D-Ribose 5-phosphate + D-Xylulose 5-phosphate (R01641, EC 2.2.1.1). Catalysed by transketolase: tkt.
(12) D-Ribose 5-phosphate <=> D-Ribulose 5-phosphate (R01056, EC 5.3.1.6). Catalysed by ribose 5-phosphate isomerase B: ABMV07_10330.
(13) From the product of step 11: D-Xylulose 5-phosphate => D-Ribulose 5-phosphate. D-Ribulose 5-phosphate <=> D-Xylulose 5-phosphate (R01529, EC 5.1.3.1). Catalysed by ribulose-phosphate 3-epimerase: rpe (ABMV07_07375).
(14) D-Ribulose 5-phosphate => D-Ribulose 1,5-bisphosphate. Reaction R01523. No gene is listed for this step.

Modules complete in this genome
CAM (Crassulacean acid metabolism), dark (M00168)
